# Protein modification > phosphorylation > TKL protein kinase superfamily > protein kinase (LRR-V)

Organism: Davidia involucrata
Source: MapMan bin assignment (PLAZA 5.0)

Genes assigned to this bin (4):
- Dinv37812
- Dinv20319
- Dinv24091
- Dinv23693

Identifier: 18.4.1.5
Parent bin: Protein modification > phosphorylation > TKL protein kinase superfamily
